Gut microbiome atlas model msp_0303: Citrate cycle (TCA cycle)
Organism: unclassified Clostridiales 5 (metagenomic species pangenome msp_0303)
10 reactions.
The model file names no subsystems; reactions are grouped by the subsystem or pathway that their identifiers have in BiGG, VMH, KEGG or MetaCyc, so a group may be only a fragment of its pathway.

- NAD + L-Malate <=> NADH + Oxaloacetate + H+ in the cytosol. (S)-malate:NAD+ oxidoreductase (EC 1.1.1.37), no gene assigned.
- ATP + Pyruvate + H2CO3 <=> ADP + Phosphate + Oxaloacetate + H+ in the cytosol. Pyruvate:carbon-dioxide ligase (ADP-forming) (EC 6.4.1.1), no gene assigned.
- ATP + CoA + Succinate <=> ADP + Phosphate + Succinyl-CoA in the cytosol. Succinate:CoA ligase (ADP-forming) (EC 6.2.1.4, 6.2.1.5), no gene assigned.
- Succinyl-CoA + Dihydrolipoamide <=> CoA + S-Succinyldihydrolipoamide in the cytosol. succinyl-CoA:enzyme N6-(dihydrolipoyl)lysine S-succinyltransferase (EC 2.3.1.61), no gene assigned.
- NAD + Isocitrate => NADH + CO2 + 2-Oxoglutarate in the cytosol. Isocitrate:NAD+ oxidoreductase (decarboxylating) (EC 1.1.1.41, 1.1.1.286), no gene assigned.
- CoA + 2-Oxoglutarate + 2 Oxidizedferredoxin => CO2 + 2 H+ + Succinyl-CoA + 2 Reducedferredoxin in the cytosol. 2-oxoglutarate:ferredoxin oxidoreductase (decarboxylating) (EC 1.2.7.3), no gene assigned.
- L-Malate <=> H2O + Fumarate in the cytosol. (S)-Malate hydro-lyase (EC 4.2.1.2), no gene assigned.
- Succinate + Q <=> Fumarate + QH2 in the cytosol. Succinate:ubiquinone oxidoreductase (EC 1.3.5.1), no gene assigned.
- Citrate <=> H2O + cis-Aconitate in the cytosol. citrate hydro-lyase (EC 4.2.1.3, 4.2.1.4), no gene assigned.
- Isocitrate <=> H2O + cis-Aconitate in the cytosol. isocitrate hydro-lyase (EC 4.2.1.3), no gene assigned.